Organism: Chrysemys picta bellii. Proteins placed by automatic annotation (unreviewed entries).

Member: succinate-semialdehyde dehydrogenase (NAD(+)) (EC 1.2.1.24); succinate-semialdehyde dehydrogenase [NAD(P)(+)] (EC 1.2.1.16). Genes: ALDH5A1 (A0A8C3FGJ3)
  succinate semialdehyde + NAD(+) + H2O = succinate + NADH + 2 H(+) [RHEA:13217]

Pathway: 4-aminobutanoate degradation (amino-acid degradation) in Chrysemys picta bellii.
